IMP biosynthesis via de novo pathway in Magnetospirillum molischianum DSM 120

Class: Purine metabolism. Proteins placed by automatic annotation (unreviewed entries).

Sub-pathway: IMP from 5-formamido-1-(5-phospho-D-ribosyl)imidazole-4-carboxamide
Step 1 of 1: IMP cyclohydrolase (EC 3.5.4.10); phosphoribosylaminoimidazolecarboxamide formyltransferase (EC 2.1.2.3). Genes: purH (PHAMO_280025, H8FT03)
  IMP + H2O = 5-formamido-1-(5-phospho-D-ribosyl)imidazole-4-carboxamide [RHEA:18445]
  (6R)-10-formyltetrahydrofolate + 5-amino-1-(5-phospho-beta-D-ribosyl)imidazole-4-carboxamide = 5-formamido-1-(5-phospho-D-ribosyl)imidazole-4-carboxamide + (6S)-5,6,7,8-tetrahydrofolate [RHEA:22192]

Sub-pathway: N(1)-(5-phospho-D-ribosyl)glycinamide from 5-phospho-alpha-D-ribose 1-diphosphate
Step 1 of 2: amidophosphoribosyltransferase (EC 2.4.2.14). Genes: purF (PHAMO_190054, H8FPF7)
  5-phospho-beta-D-ribosylamine + L-glutamate + diphosphate = 5-phospho-alpha-D-ribose 1-diphosphate + L-glutamine + H2O [RHEA:14905]
Step 2 of 2: phosphoribosylamine--glycine ligase (EC 6.3.4.13). Genes: purD (PHAMO_30074, H8FU80)
  5-phospho-beta-D-ribosylamine + glycine + ATP = N(1)-(5-phospho-beta-D-ribosyl)glycinamide + ADP + phosphate + H(+) [RHEA:17453]

Sub-pathway: N(2)-formyl-N(1)-(5-phospho-D-ribosyl)glycinamide from N(1)-(5-phospho-D-ribosyl)glycinamide (10-formyl THF route)
Step 1 of 1: phosphoribosylglycinamide formyltransferase 1 (EC 2.1.2.2). Genes: purN (PHAMO_270172, H8FSJ3)
  N(1)-(5-phospho-beta-D-ribosyl)glycinamide + (6R)-10-formyltetrahydrofolate = N(2)-formyl-N(1)-(5-phospho-beta-D-ribosyl)glycinamide + (6S)-5,6,7,8-tetrahydrofolate + H(+) [RHEA:15053]

Sub-pathway: N(2)-formyl-N(1)-(5-phospho-D-ribosyl)glycinamide from N(1)-(5-phospho-D-ribosyl)glycinamide (formate route)
Step 1 of 1: phosphoribosylglycinamide formyltransferase 2 (EC 6.3.1.21). Genes: purT (PHAMO_20072, H8FPU8)
  N(1)-(5-phospho-beta-D-ribosyl)glycinamide + formate + ATP = N(2)-formyl-N(1)-(5-phospho-beta-D-ribosyl)glycinamide + ADP + phosphate + H(+) [RHEA:24829]

Sub-pathway: 5-amino-1-(5-phospho-D-ribosyl)imidazole from N(2)-formyl-N(1)-(5-phospho-D-ribosyl)glycinamide
Step 1 of 2: phosphoribosylformylglycinamidine synthase (EC 6.3.5.3). Genes: purS (PHAMO_190028, H8FPD1), purL (PHAMO_300016, H8FUI5)
  N(2)-formyl-N(1)-(5-phospho-beta-D-ribosyl)glycinamide + L-glutamine + ATP + H2O = 2-formamido-N(1)-(5-O-phospho-beta-D-ribosyl)acetamidine + L-glutamate + ADP + phosphate + H(+) [RHEA:17129]
Step 1 of 2: phosphoribosylformylglycinamidine synthase (EC 6.3.5.3); glutaminase (EC 3.5.1.2). Genes: purQ (PHAMO_300017, H8FUI6)
  N(2)-formyl-N(1)-(5-phospho-beta-D-ribosyl)glycinamide + L-glutamine + ATP + H2O = 2-formamido-N(1)-(5-O-phospho-beta-D-ribosyl)acetamidine + L-glutamate + ADP + phosphate + H(+) [RHEA:17129]
  L-glutamine + H2O = L-glutamate + NH4(+) [RHEA:15889]
Step 2 of 2: phosphoribosylformylglycinamidine cyclo-ligase (EC 6.3.3.1). Genes: purM (PHAMO_170080, H8FNT3)
  2-formamido-N(1)-(5-O-phospho-beta-D-ribosyl)acetamidine + ATP = 5-amino-1-(5-phospho-beta-D-ribosyl)imidazole + ADP + phosphate + H(+) [RHEA:23032]

Sub-pathway: 5-amino-1-(5-phospho-D-ribosyl)imidazole-4-carboxylate from 5-amino-1-(5-phospho-D-ribosyl)imidazole (N5-CAIR route)
Step 1 of 2: 5-(carboxyamino)imidazole ribonucleotide synthase (EC 6.3.4.18). Genes: purK (PHAMO_10052, H8FMN9)
  5-amino-1-(5-phospho-beta-D-ribosyl)imidazole + hydrogencarbonate + ATP = 5-carboxyamino-1-(5-phospho-D-ribosyl)imidazole + ADP + phosphate + 2 H(+) [RHEA:19317]
Step 2 of 2: 5-(carboxyamino)imidazole ribonucleotide mutase (EC 5.4.99.18). Genes: purE (PHAMO_10053, H8FMP0)
  5-carboxyamino-1-(5-phospho-D-ribosyl)imidazole + H(+) = 5-amino-1-(5-phospho-D-ribosyl)imidazole-4-carboxylate [RHEA:13193]

Sub-pathway: 5-amino-1-(5-phospho-D-ribosyl)imidazole-4-carboxamide from 5-amino-1-(5-phospho-D-ribosyl)imidazole-4-carboxylate
Step 1 of 2: phosphoribosylaminoimidazolesuccinocarboxamide synthase (EC 6.3.2.6). Genes: purC (PHAMO_190026, H8FPC9)
  5-amino-1-(5-phospho-D-ribosyl)imidazole-4-carboxylate + L-aspartate + ATP = (2S)-2-[5-amino-1-(5-phospho-beta-D-ribosyl)imidazole-4-carboxamido]succinate + ADP + phosphate + 2 H(+) [RHEA:22628]
Step 2 of 2: adenylosuccinate lyase (EC 4.3.2.2). Genes: purB (PHAMO_10002, H8FMI9)
  (2S)-2-[5-amino-1-(5-phospho-beta-D-ribosyl)imidazole-4-carboxamido]succinate = 5-amino-1-(5-phospho-beta-D-ribosyl)imidazole-4-carboxamide + fumarate [RHEA:23920]
  N(6)-(1,2-dicarboxyethyl)-AMP = fumarate + AMP [RHEA:16853]

Sub-pathway: formate from 10-formyl-5,6,7,8-tetrahydrofolate
Step 1 of 1: formyltetrahydrofolate deformylase (EC 3.5.1.10). Genes: purU (PHAMO_280017, H8FSZ5)
  (6R)-10-formyltetrahydrofolate + H2O = (6S)-5,6,7,8-tetrahydrofolate + formate + H(+) [RHEA:19833]
